KBase model GCF_000517625.1: Riboflavin metabolism
Organism: Halostagnicola larsenii XH-48
9 reactions and 5 genes.
The model file names no subsystems; reactions are grouped by the subsystem or pathway that their identifiers have in BiGG, VMH, KEGG or MetaCyc, so a group may be only a fragment of its pathway.

- D-Ribulose5-phosphate -> Formate + H+ + 3-4-dihydroxy-2-butanone4-phosphate in the cytosol. D-ribulose 5-phosphate formate-lyase (L-3,4-dihydroxybutan-2-one 4-phosphate-forming) (EC 4.1.99.12), encoded by ribB. KEGG R07281.
- 4--1-D-Ribitylamino-5-aminouracil + 3-4-dihydroxy-2-butanone4-phosphate <-> 2 H2O + Phosphate + H+ + 6-7-Dimethyl-8--1-D-ribityllumazine in the cytosol. 5-amino-6-(D-ribitylamino)uracil butanedionetransferase (EC 2.5.1.78), encoded by ribH. KEGG R04457.
- H+ + 2 6-7-Dimethyl-8--1-D-ribityllumazine -> Riboflavin + 4--1-D-Ribitylamino-5-aminouracil in the cytosol. 6,7-Dimethyl-8-(1-D-ribityl)lumazine:6,7-dimethyl-8-(1-D-ribityl)lumazine 2,3-butanediyltransferase (EC 2.5.1.9), encoded by HALLA_RS10895. KEGG R00066.
- ATP + Riboflavin -> ADP + FMN + H+ in the cytosol. ATP:riboflavin 5'-phosphotransferase (EC 2.7.1.26), no gene assigned. KEGG R00549.
- ATP + FMN -> PPi + FAD in the cytosol. ATP:FMN adenylyltransferase (EC 2.7.7.2), no gene assigned. KEGG R00161.
- NADP + 5-Amino-6--5-phosphoribitylaminouracil <-> NADPH + H+ + 5-Amino-6--5-phosphoribosylaminouracil in the cytosol. 5-amino-6-(5-phosphoribitylamino)uracil:NADP+ 1'-oxidoreductase (EC 1.1.1.193), encoded by HALLA_RS18565. KEGG R03458.
- 3 H2O + GTP -> PPi + Formate + 3 H+ + 2,5-Diamino-6-(5'-phosphoribosylamino)-4-pyrimidineone in the cytosol. GTP 7,8-8,9-dihydrolase (diphosphate-forming) (EC 3.5.4.25), no gene assigned. KEGG R00425.
- H2O + H+ + 2,5-Diamino-6-(5'-phosphoribosylamino)-4-pyrimidineone -> NH3 + 5-Amino-6--5-phosphoribosylaminouracil in the cytosol. 2,5-Diamino-6-hydroxy-4-(5-phosphoribosylamino)-pyrimidine 2-aminohydrolase (EC 3.5.4.26), encoded by HALLA_RS18565 or HALLA_RS07625. KEGG R03459.
- H2O + 5-Amino-6--5-phosphoribitylaminouracil -> Phosphate + 4--1-D-Ribitylamino-5-aminouracil in the cytosol. pyrimidine phosphatase (EC 3.1.3.-, 3.1.3.104), no gene assigned. KEGG R07280.

Genes: ribB, ribH, HALLA_RS10895, HALLA_RS18565, HALLA_RS07625